Organism: Danio rerio

Inferred computationally, by protein orthology, from the curated human pathway; names of forms and residue numbers follow that pathway's proteins.

Steps, following the curated links (steps without a link are placed after those that make their inputs):

Step 1: Interaction of APS and p-KIT
Inputs: APS dimer [cytosol] + SFKs:p-KIT complex [plasma membrane]
Outputs: APS dimer:p-c-Kit:SFKs complex [plasma membrane]
Where:
  APS dimer = complex of 2 SH2B2
  SFKs:p-KIT complex = complex of Src family tyrosine kinases (SFKs), p-7Y-KIT:sSCF dimer:p-7Y-KIT
  Src family tyrosine kinases (SFKs) = any of FYN (fynb), YES1, SRC-2, LCK
  p-7Y-KIT:sSCF dimer:p-7Y-KIT = complex of sSCF dimer, 2 p-7Y-KIT (kita)
  sSCF dimer = complex of 2 kitlga(26-190)
  p-7Y-KIT (kita): with O4'-phospho-L-tyrosine at 568, O4'-phospho-L-tyrosine at 570, O4'-phospho-L-tyrosine at 703, O4'-phospho-L-tyrosine at 721, O4'-phospho-L-tyrosine at 730, O4'-phospho-L-tyrosine at 823, O4'-phospho-L-tyrosine at 936
  APS dimer:p-c-Kit:SFKs complex = complex of APS dimer, SFKs:p-KIT complex
PMID: 12444928
Next: step 2

Step 2: Phosphorylation of APS
Inputs: APS dimer:p-c-Kit:SFKs complex [plasma membrane] + ATP [cytosol]
Outputs: p-APS dimer:p-KIT complex [plasma membrane] + ADP [cytosol]
Catalysed by: APS dimer:p-c-Kit:SFKs complex [plasma membrane], protein tyrosine kinase activity (active unit: Src family tyrosine kinases (SFKs)) (EC 2.7.10.2)
Where:
  p-APS dimer:p-KIT complex = complex of p-APS dimer, SFKs:p-KIT complex
  p-APS dimer = complex of 2 phospho-sh2b2
  phospho-sh2b2: with O4'-phospho-L-tyrosine at 629
PMID: 12444928, 10374881
Next: step 3

Step 3: Recruitment of CBL to KIT
Inputs: CBL [cytosol] + Grb2:SOS:p-c-Kit/p-APS:p-c-Kit complex [plasma membrane]
Outputs: CBL:Grb2/p-APS:p-c-Kit complex [plasma membrane]
Where:
  Grb2:SOS:p-c-Kit/p-APS:p-c-Kit complex = any of GRB2:SOS1:p-KIT complex, p-APS dimer:p-KIT complex
  GRB2:SOS1:p-KIT complex = complex of GRB2-1:SOS1, p-7Y-KIT:sSCF dimer:p-7Y-KIT
  GRB2-1:SOS1 = complex of Homologues of GRB2-1, SOS1
  Homologues of GRB2-1 = any of grb2a, grb2b
  CBL:Grb2/p-APS:p-c-Kit complex = complex of CBL, Grb2:SOS:p-c-Kit/p-APS:p-c-Kit complex
PMID: 12444928, 17904548, 16780420, 11994499

Step 4: Interaction of SHP1 and KIT
Inputs: PTPN6 [cytosol] + p-7Y-KIT:sSCF dimer:p-7Y-KIT [plasma membrane]
Outputs: PTPN6:p-c-Kit complex [plasma membrane]
Where:
  PTPN6:p-c-Kit complex = complex of PTPN6, p-7Y-KIT:sSCF dimer:p-7Y-KIT
PMID: 7684496, 16129412, 9528781

Step 5: PKC alpha interacts with and phosphorylates KIT
Inputs: PRKCA (prkcaa) [cytosol] + KIT (kita) [plasma membrane] + 2 ATP [cytosol]
Outputs: 2 ADP [cytosol] + p-KIT (S741,746):PKC alpha [plasma membrane]
Catalysed by: PRKCA (prkcaa) [cytosol], calcium,diacylglycerol-dependent serine/threonine kinase activity (EC 2.7.11.13)
Where:
  p-KIT (S741,746):PKC alpha = complex of PRKCA (prkcaa), p-S741,S746-KIT (kita)
  p-S741,S746-KIT (kita): with O-phospho-L-serine at 741, O-phospho-L-serine at 746
PMID: 7520444, 10582339, 7539802, 16483568

Participating genes (13): cbl, fynb, grb2a, grb2b, kita, kitlga, lck, prkcaa, ptpn6, sh2b2, sos1, src, yes1

Pathway: Regulation of KIT signaling
Reactome R-DRE-1433559

Parent pathway: Signaling by SCF-KIT

PMID: 10582339, 16483568